Organism: Variovorax guangxiensis. Proteins placed by automatic annotation (unreviewed entries).

Sub-pathway: propanoate from L-threonine
Step 1 of 4: threonine ammonia-lyase (EC 4.3.1.19); L-serine ammonia-lyase (EC 4.3.1.17). Genes: GGD71_004210 (A0A840G3G4)
  L-threonine = 2-oxobutanoate + NH4(+) [RHEA:22108]
  L-serine = pyruvate + NH4(+) [RHEA:19169]

Pathway: L-threonine degradation via propanoate pathway (amino-acid degradation) in Variovorax guangxiensis.
